# Monobactam biosynthesis - Campylobacter peloridis
KEGG pathway cpel00261
Organism: Campylobacter peloridis (Prokaryotes > Bacteria > Campylobacterota > Campylobacter)
Derived from the reference map by orthology, which does not show that the pathway is active here.
Class: Metabolism > Biosynthesis of other secondary metabolites

Reactions:
* L-Aspartate => 4-Phospho-L-aspartate. ATP + L-Aspartate <=> ADP + 4-Phospho-L-aspartate (R00480, EC 2.7.2.4). Catalysed by aspartate kinase: lysC (CPEL_0737).
* Sulfate => Adenylyl sulfate. ATP + Sulfate <=> Diphosphate + Adenylyl sulfate (R00529, EC 2.7.7.4). Catalysed by sulfate adenylyltransferase subunit 1: cysN (CPEL_0319); sulfate adenylyltransferase subunit 2: cysD (CPEL_0318); sulfate adenylyltransferase: sat (CPEL_0249).
* Pyruvate + L-Aspartate 4-semialdehyde => (2S,4S)-4-Hydroxy-2,3,4,5-tetrahydrodipicolinate. L-Aspartate 4-semialdehyde + Pyruvate <=> (2S,4S)-4-Hydroxy-2,3,4,5-tetrahydrodipicolinate + H2O (R10147, EC 4.3.3.7). Catalysed by 4-hydroxy-tetrahydrodipicolinate synthase: dapA (CPEL_0693).
* (2S,4S)-4-Hydroxy-2,3,4,5-tetrahydrodipicolinate => 2,3,4,5-Tetrahydrodipicolinate. 2,3,4,5-Tetrahydrodipicolinate + NAD+ + H2O <=> (2S,4S)-4-Hydroxy-2,3,4,5-tetrahydrodipicolinate + NADH + H+ (R04198, EC 1.17.1.8). Catalysed by 4-hydroxy-tetrahydrodipicolinate reductase: dapB (CPEL_1512).
* (2S,4S)-4-Hydroxy-2,3,4,5-tetrahydrodipicolinate => 2,3,4,5-Tetrahydrodipicolinate. 2,3,4,5-Tetrahydrodipicolinate + NADP+ + H2O <=> (2S,4S)-4-Hydroxy-2,3,4,5-tetrahydrodipicolinate + NADPH + H+ (R04199, EC 1.17.1.8). Catalysed by 4-hydroxy-tetrahydrodipicolinate reductase: dapB.

Other genes on the map:
* asd (CPEL_0481): aspartate-semialdehyde dehydrogenase [K00133; EC 1.2.1.11]
